Drug metabolism - other enzymes in unclassified Mediterranea (metagenomic species pangenome msp_1278)
Subsystem of Gut microbiome atlas model msp_1278, a genome-scale metabolic model of unclassified Mediterranea (metagenomic species pangenome msp_1278). It holds 9 reactions.
The model file names no subsystems; reactions are grouped by the subsystem or pathway that their identifiers have in BiGG, VMH, KEGG or MetaCyc, so a group may be only a fragment of its pathway.

- NH3 + Doxifluridine => H2O + H+ + 5'-Deoxy-5-fluorocytidine in the cytosol. 5'-deoxy-5-fluorocytidine aminohydrolase (EC 3.5.4.5), no gene assigned.
- H2O + 5-Fluorodihydrouracil => H+ + 2-Fluoro-3-ureidopropionic acid in the cytosol. 5,6-dihydro-5-fluorouracil amidohydrolase (EC 3.5.2.2), no gene assigned.
- H2O + 2 H+ + 2-Fluoro-3-ureidopropionic acid => CO2 + NH3 + alpha-Fluoro-beta-alanine in the cytosol. alpha-fluoro-beta-ureidopropionic acid amidohydrolase (EC 3.5.1.6), no gene assigned.
- Ribose 1-phosphate + 5-FU <=> Phosphate + H+ + 5-Fluorouridine in the cytosol. 5-fluorouridine:phosphate alpha-D-ribosyltransferase (EC 2.4.2.3), no gene assigned.
- ATP + 5-Fluorouridine <=> ADP + 5-Fluorouridine monophosphate in the cytosol. ATP:5-fluorouridine 5'-phosphotransferase (EC 2.7.1.48), no gene assigned.
- PRPP + 5-FU => PPi + 5-Fluorouridine monophosphate in the cytosol. 5-fluorouridine monophosphate:diphosphate (EC 2.4.2.10), no gene assigned.
- ATP + Floxuridine => ADP + 5-Fluorodeoxyuridine monophosphate in the cytosol. ATP:5-fluorodeoxyuridine 5'-phosphotransferase (EC 2.7.1.21), no gene assigned.
- H2O + NAD + 6-Thioinosine 5'-monophosphate <=> NADH + H+ + 6-Thioxanthine 5'-monophosphate in the cytosol. 6-thioinosine 5'-monophosphate:NAD+ oxidoreductase (EC 1.1.1.205), no gene assigned.
- H2O + SN-38G => Glucuronate + SN-38 in the cytosol. SN38 glucuronide glucuronosohydrolase (EC 3.2.1.31), no gene assigned.